# Cytoskeleton organisation > plastid movement > actin filament reorganisation factor (JAC1)

Organism: Calamus simplicifolius
Source: MapMan bin assignment (PLAZA 5.0)

Genes assigned to this bin (1):
- CALSI_Maker00036000

Identifier: 20.5.6
Parent bin: Cytoskeleton organisation > plastid movement
